Organism: Papio anubis. Proteins placed by automatic annotation (unreviewed entries).

Member: alkylglycerone-phosphate synthase (EC 2.5.1.26). Genes: ENSPANG00000004764.3 (A0A096MM13)
  a long chain fatty alcohol + a 1-acylglycerone 3-phosphate = a 1-O-alkylglycerone 3-phosphate + a long-chain fatty acid + H(+) [RHEA:36171]
Member: alkylglycerone-phosphate synthase (EC 2.5.1.26). Genes: ENSPANG00000004764.3 (A0A8I5N855)
  a long chain fatty alcohol + a 1-acylglycerone 3-phosphate = a 1-O-alkylglycerone 3-phosphate + a long-chain fatty acid + H(+) [RHEA:36171]
  1-hexadecanoylglycerone 3-phosphate + a long-chain fatty acid = a 1-acylglycerone 3-phosphate + hexadecanoate [RHEA:40727]
  1-hexadecanoylglycerone 3-phosphate + hexadecan-1-ol = 1-O-hexadecylglycerone 3-phosphate + hexadecanoate + H(+) [RHEA:40659]

Pathway: ether lipid biosynthesis (glycerolipid metabolism) in Papio anubis.
